Organism: Allium sativum
Source: MapMan bin assignment (PLAZA 5.0)

Genes assigned to this bin (3):
- Asa6G00117
- Asa3G03961
- Asa7G06693

MapMan bin: Protein biosynthesis > organelle machinery > translation elongation > elongation factor (EF-Ts)
Identifier: 17.7.4.2
Parent bin: Protein biosynthesis > organelle machinery > translation elongation
